Organism: Rhodanobacter denitrificans. Proteins placed by automatic annotation (unreviewed entries).

Sub-pathway: sulfite from sulfate
Step 1 of 3: sulfate adenylyltransferase (EC 2.7.7.4). Genes: cysD (R2APBS1_0592, M4NIX3), cysD (DEO45_02125, A0A368KHW4)
  sulfate + ATP + H(+) = adenosine 5'-phosphosulfate + diphosphate [RHEA:18133]
Step 1 of 3: sulfate adenylyltransferase (EC 2.7.7.4); adenylyl-sulfate kinase (EC 2.7.1.25). Genes: cysN (R2APBS1_0593, M4ND41), cysC (DEO45_02120, A0A368KHV2)
  sulfate + ATP + H(+) = adenosine 5'-phosphosulfate + diphosphate [RHEA:18133]
  adenosine 5'-phosphosulfate + ATP = 3'-phosphoadenylyl sulfate + ADP + H(+) [RHEA:24152]
Step 3 of 3: phosphoadenylyl-sulfate reductase (thioredoxin) (EC 1.8.4.8). Genes: cysH (R2APBS1_1501, M4NLN2), cysH (DEO45_08495, A0A368KDW0)
  [thioredoxin]-disulfide + sulfite + adenosine 3',5'-bisphosphate + 2 H(+) = [thioredoxin]-dithiol + 3'-phosphoadenylyl sulfate [RHEA:11724]

Sub-pathway: hydrogen sulfide from sulfite (NADPH route)
Step 1 of 1: assimilatory sulfite reductase (NADPH) (EC 1.8.1.2). Genes: cysI (R2APBS1_1500, M4ND42), R2APBS1_1499 (M4ND73), DEO45_08485 (A0A368KE36), cysI (DEO45_08490, A0A368KFY0)
  hydrogen sulfide + 3 NADP(+) + 3 H2O = sulfite + 3 NADPH + 4 H(+) [RHEA:13801]

Pathway: hydrogen sulfide biosynthesis (sulfur metabolism) in Rhodanobacter denitrificans.
